Pathway: Valine, leucine and isoleucine degradation - Flammeovirga sp. MY04
KEGG pathway flm00280
Organism: Flammeovirga sp. MY04 (Prokaryotes > Bacteria > Bacteroidota > Flammeovirga)
Genes are placed on KEGG's reference pathway by orthology. The organism may not use every step.
Class: Metabolism > Amino acid metabolism

[Leucine degradation, leucine => acetoacetate + acetyl-CoA (module M00036, partly present)]
(1) L-Leucine <=> 4-Methyl-2-oxopentanoate. L-Leucine + 2-Oxoglutarate <=> 4-Methyl-2-oxopentanoate + L-Glutamate (R01090, EC 2.6.1.42). Catalysed by branched-chain amino acid aminotransferase: ilvE (MY04_0107), MY04_3759.
(2) 4-Methyl-2-oxopentanoate + Enzyme N6-(lipoyl)lysine => [Dihydrolipoyllysine-residue (2-methylpropanoyl)transferase] S-(3-methylbutanoyl)dihydrolipoyllysine. Reaction R07601 then R07602. No gene is listed for this step.
(3) [Dihydrolipoyllysine-residue (2-methylpropanoyl)transferase] S-(3-methylbutanoyl)dihydrolipoyllysine => 3-Methylbutanoyl-CoA + Enzyme N6-(dihydrolipoyl)lysine. Reaction R04097. No gene is listed for this step.
(4) Enzyme N6-(dihydrolipoyl)lysine => Enzyme N6-(lipoyl)lysine. Enzyme N6-(dihydrolipoyl)lysine + NAD+ <=> Enzyme N6-(lipoyl)lysine + NADH + H+ (R07618, EC 1.8.1.4). Catalysed by dihydrolipoyl dehydrogenase: lpdA (MY04_1442), lpdA (MY04_3478).
(5) From the product of step 3: 3-Methylbutanoyl-CoA => 3-Methylcrotonyl-CoA. Reaction R04095. No gene is listed for this step.
(6) 3-Methylcrotonyl-CoA => 3-Methylglutaconyl-CoA. ATP + 3-Methylcrotonyl-CoA + HCO3- <=> ADP + Orthophosphate + 3-Methylglutaconyl-CoA (R04138, EC 6.4.1.4). Catalysed by 3-methylcrotonyl-CoA carboxylase beta subunit: MY04_0973.
(7) 3-Methylglutaconyl-CoA <=> (S)-3-Hydroxy-3-methylglutaryl-CoA. (S)-3-Hydroxy-3-methylglutaryl-CoA <=> 3-Methylglutaconyl-CoA + H2O (R02085, EC 4.2.1.18). Catalysed by methylglutaconyl-CoA hydratase: MY04_3920.
(8) (S)-3-Hydroxy-3-methylglutaryl-CoA => Acetoacetate. (S)-3-Hydroxy-3-methylglutaryl-CoA <=> Acetyl-CoA + Acetoacetate (R01360, EC 4.1.3.4). Catalysed by hydroxymethylglutaryl-CoA lyase: MY04_1839.

[Propanoyl-CoA metabolism, propanoyl-CoA => succinyl-CoA (module M00741, partly present)]
(1) Propanoyl-CoA => (S)-Methylmalonyl-CoA. ATP + Propanoyl-CoA + HCO3- <=> ADP + Orthophosphate + (S)-Methylmalonyl-CoA (R01859, EC 6.4.1.3). Catalysed by propionyl-CoA carboxylase beta subunit: MY04_0397.
(2) (S)-Methylmalonyl-CoA <=> (R)-Methylmalonyl-CoA. (R)-Methylmalonyl-CoA <=> (S)-Methylmalonyl-CoA (R02765, EC 5.1.99.1). Catalysed by methylmalonyl-CoA/ethylmalonyl-CoA epimerase: mce (MY04_0929).
(3) (R)-Methylmalonyl-CoA <=> Succinyl-CoA (R00833, EC 5.4.99.2). Catalysed by methylmalonyl-CoA mutase: MY04_0935, scpA (MY04_0936).

[Further reactions]
L-Leucine <=> 4-Methyl-2-oxopentanoate. L-Leucine + H2O + NAD+ <=> 4-Methyl-2-oxopentanoate + Ammonia + NADH + H+ (R01088, EC 1.4.1.9). Catalysed by leucine dehydrogenase: MY04_2698.
2-Methylacetoacetyl-CoA => Propanoyl-CoA + Acetyl-CoA. Propanoyl-CoA + Acetyl-CoA <=> CoA + 2-Methylacetoacetyl-CoA (R00927, EC 2.3.1.16). Catalysed by acetyl-CoA acyltransferase: MY04_2812.
Acetyl-CoA <=> Acetoacetyl-CoA. 2 Acetyl-CoA <=> CoA + Acetoacetyl-CoA (R00238, EC 2.3.1.16, 2.3.1.9). Catalysed by acetyl-CoA C-acetyltransferase: MY04_1563; acetyl-CoA acyltransferase: MY04_2812.
(S)-Methylmalonate semialdehyde => Methylmalonate. (S)-Methylmalonate semialdehyde + NAD+ + H2O <=> Methylmalonate + NADH + H+ (R03869, EC 1.2.1.3). Catalysed by aldehyde dehydrogenase (NAD+): MY04_1482, MY04_2374, MY04_3142.
Acetoacetate => Acetoacetyl-CoA. ATP + Acetoacetate + CoA <=> AMP + Diphosphate + Acetoacetyl-CoA (R01357, EC 6.2.1.16). Catalysed by acetoacetyl-CoA synthetase: MY04_5300.
L-Valine <=> 3-Methyl-2-oxobutanoic acid. L-Valine + 2-Oxoglutarate <=> 3-Methyl-2-oxobutanoic acid + L-Glutamate (R01214, EC 2.6.1.42). Catalysed by branched-chain amino acid aminotransferase: ilvE, MY04_3759.
L-Valine <=> 3-Methyl-2-oxobutanoic acid. L-Valine + H2O + NAD+ <=> 3-Methyl-2-oxobutanoic acid + Ammonia + NADH + H+ (R01434, EC 1.4.1.9). Catalysed by leucine dehydrogenase: MY04_2698.
L-Isoleucine <=> (S)-3-Methyl-2-oxopentanoic acid. L-Isoleucine + 2-Oxoglutarate <=> (S)-3-Methyl-2-oxopentanoic acid + L-Glutamate (R02199, EC 2.6.1.42). Catalysed by branched-chain amino acid aminotransferase: ilvE, MY04_3759.
